MapMan bin: Chromatin organisation > DNA methylation > RNA-directed DNA methylation (RdDM) pathway > DNA methylation accessory complex (DDR)
Species: Zea mays
Database: MapMan bin assignment (PLAZA 5.0)
Identifier: 12.5.1.14
Parent bin: Chromatin organisation > DNA methylation > RNA-directed DNA methylation (RdDM) pathway
Child terms with annotated genes: Chromatin organisation > DNA methylation > RNA-directed DNA methylation (RdDM) pathway > DNA methylation accessory complex (DDR) > component DRD1 (2); Chromatin organisation > DNA methylation > RNA-directed DNA methylation (RdDM) pathway > DNA methylation accessory complex (DDR) > component DMS3 (1)

Chromatin organisation > DNA methylation > RNA-directed DNA methylation (RdDM) pathway > DNA methylation accessory complex (DDR) > component DRD1 (2):
LOC103641317, LOC100277391

Chromatin organisation > DNA methylation > RNA-directed DNA methylation (RdDM) pathway > DNA methylation accessory complex (DDR) > component DMS3 (1):
LOC100193778
